Pathway: Fructose and mannose metabolism - Dickeya dianthicola
KEGG pathway ddq00051
Organism: Dickeya dianthicola (Prokaryotes > Bacteria > Enterobacteria > Dickeya)
Derived from the reference map by orthology, which does not show that the pathway is active here.
Class: Metabolism > Carbohydrate metabolism

[GDP-Man biosynthesis, Fru-6P => GDP-Man (module M01000, complete in this genome)]
Step 1: D-Fructose 6-phosphate <=> D-Mannose 6-phosphate. D-Mannose 6-phosphate <=> D-Fructose 6-phosphate (R00772, EC 5.3.1.8). Catalysed by mannose-6-phosphate isomerase: DDI_1955.
Step 2: D-Mannose 6-phosphate <=> D-Mannose 1-phosphate (R01818, EC 5.4.2.8). Catalysed by phosphomannomutase: DDI_3688.
Step 3: D-Mannose 1-phosphate => GDP-mannose. GTP + D-Mannose 1-phosphate <=> Diphosphate + GDP-mannose (R00885, EC 2.7.7.13). Catalysed by mannose-1-phosphate guanylyltransferase: DDI_3687.

[GDP-L-Fuc biosynthesis, GDP-Man => GDP-L-Fuc (module M01016, complete in this genome)]
Step 1: GDP-mannose => GDP-4-dehydro-6-deoxy-D-mannose. GDP-mannose <=> GDP-4-dehydro-6-deoxy-D-mannose + H2O (R00888, EC 4.2.1.47). Catalysed by GDPmannose 4,6-dehydratase: DDI_3689.
Step 2: GDP-4-dehydro-6-deoxy-D-mannose => GDP-L-fucose. GDP-L-fucose + NADP+ <=> GDP-4-dehydro-6-deoxy-D-mannose + NADPH + H+ (R05692, EC 1.1.1.271). Catalysed by GDP-L-fucose synthase: DDI_3692.

[Further reactions]
D-Fructose => D-Fructose 6-phosphate. ATP + D-Fructose <=> ADP + D-Fructose 6-phosphate (R00760, EC 2.7.1.4). Catalysed by fructokinase: DDI_0123, DDI_0845, DDI_2041.
D-Fructose 6-phosphate => D-Fructose 1,6-bisphosphate. ATP + D-Fructose 6-phosphate <=> ADP + D-Fructose 1,6-bisphosphate (R00756, EC 2.7.1.11). Catalysed by 6-phosphofructokinase 1: DDI_4068.
D-Fructose 1,6-bisphosphate => D-Fructose 6-phosphate. D-Fructose 1,6-bisphosphate + H2O <=> D-Fructose 6-phosphate + Orthophosphate (R00762, EC 3.1.3.11). Catalysed by fructose-1,6-bisphosphatase II: DDI_4059; fructose-1,6-bisphosphatase I: DDI_3671.
D-Fructose 1,6-bisphosphate <=> D-Glyceraldehyde 3-phosphate. D-Fructose 1,6-bisphosphate <=> Glycerone phosphate + D-Glyceraldehyde 3-phosphate (R01068, EC 4.1.2.13). Catalysed by fructose-bisphosphate aldolase, class II: DDI_3653.
D-Glyceraldehyde 3-phosphate <=> Glycerone phosphate (R01015, EC 5.3.1.1). Catalysed by triosephosphate isomerase (TIM): DDI_4063.
D-Fructose 1-phosphate <=> Glycerone phosphate + D-Glyceraldehyde (R02568, EC 4.1.2.13). Catalysed by fructose-bisphosphate aldolase, class II: DDI_3653.
D-Fructose 1-phosphate => D-Fructose 1,6-bisphosphate. ATP + D-Fructose 1-phosphate <=> ADP + D-Fructose 1,6-bisphosphate (R13203, EC 2.7.1.56). Catalysed by 1-phosphofructokinase: DDI_1622.
D-Fructose => D-Fructose 1-phosphate. Protein N(pi)-phospho-L-histidine + D-Fructose <=> Protein histidine + D-Fructose 1-phosphate (R03232, EC 2.7.1.202). Catalysed by fructose PTS system EIIBC or EIIC component: DDI_1623.
D-Mannose => D-Mannose 6-phosphate. Protein N(pi)-phospho-L-histidine + D-Mannose <=> Protein histidine + D-Mannose 6-phosphate (R02630, EC 2.7.1.191). Catalysed by mannose PTS system EIIAB component: DDI_2088; mannose PTS system EIIC component: DDI_2089; mannose PTS system EIID component: DDI_2090.
2-(alpha-D-Mannosyl)-3-phosphoglycerate => 2-O-(alpha-D-Mannosyl)-D-glycerate. 2-(alpha-D-Mannosyl)-3-phosphoglycerate + H2O <=> 2-O-(alpha-D-Mannosyl)-D-glycerate + Orthophosphate (R05790, EC 3.1.3.70). Catalysed by mannosyl-3-phosphoglycerate phosphatase: DDI_1965.
L-Rhamnose <=> L-Rhamnulose (R02437, EC 5.3.1.14). Catalysed by L-rhamnose isomerase: DDI_0113.
L-Rhamnulose => L-Rhamnulose 1-phosphate. ATP + L-Rhamnulose <=> ADP + L-Rhamnulose 1-phosphate (R03014, EC 2.7.1.5). Catalysed by rhamnulokinase: DDI_0114.
L-Rhamnulose 1-phosphate => (S)-Lactaldehyde + Glycerone phosphate. L-Rhamnulose 1-phosphate <=> Glycerone phosphate + (S)-Lactaldehyde (R02263, EC 4.1.2.19). Catalysed by rhamnulose-1-phosphate aldolase: DDI_0117.
alpha-D-Glucose <=> D-Fructose (R00878, EC 5.3.1.5). Catalysed by xylose isomerase: DDI_4378.
L-Fucose => L-Fucono-1,5-lactone. L-Fucose + NAD+ <=> L-Fucono-1,5-lactone + NADH + H+ (R08926, EC 1.1.1.122). Catalysed by D-threo-aldose 1-dehydrogenase: DDI_0877.
D-Mannitol 1-phosphate <=> D-Fructose 6-phosphate. D-Mannitol 1-phosphate + NAD+ <=> D-Fructose 6-phosphate + NADH + H+ (R00758, EC 1.1.1.17). Catalysed by mannitol-1-phosphate 5-dehydrogenase: DDI_4369.
D-Mannitol 1-phosphate <=> Mannitol. D-Mannitol 1-phosphate + H2O <=> Mannitol + Orthophosphate (R02167, EC 3.1.3.22). Catalysed by mannitol-1-/sugar-/sorbitol-6-phosphatase: DDI_2716.
Mannitol => D-Mannitol 1-phosphate. Protein N(pi)-phospho-L-histidine + Mannitol <=> Protein histidine + D-Mannitol 1-phosphate (R02704, EC 2.7.1.197). Catalysed by mannitol PTS system EIICBA or EIICB component: DDI_4368.

[Modules complete in this genome]
GDP-L-Fuc biosynthesis, GDP-Man => GDP-L-Fuc (M01016)
GDP-Man biosynthesis, Fru-6P => GDP-Man (M01000)
